Hexose metabolism in Brachyspira hyodysenteriae WA1

Class: Carbohydrate metabolism. Proteins placed by automatic annotation (unreviewed entries).

Member: aldose 1-epimerase (EC 5.1.3.3). Genes: galM (BHWA1_02253, A0A3B6VAQ5), galM (BHWA1_00264, A0A3B6VD99)
  alpha-D-glucose = beta-D-glucose [RHEA:10264]
